Organism: Pontixanthobacter aquaemixtae. Proteins placed by automatic annotation (unreviewed entries).

Member: glycerol-3-phosphate dehydrogenase [NAD(P)(+)] (EC 1.1.1.94); glycerol-3-phosphate dehydrogenase (NAD(+)) (EC 1.1.1.8). Genes: gpsA (GRI41_08340, A0A844ZV48)
  sn-glycerol 3-phosphate + NAD(+) = dihydroxyacetone phosphate + NADH + H(+) [RHEA:11092]
  sn-glycerol 3-phosphate + NADP(+) = dihydroxyacetone phosphate + NADPH + H(+) [RHEA:11096]

Pathway: glycerophospholipid metabolism (membrane lipid metabolism) in Pontixanthobacter aquaemixtae.
